# Carotenoid biosynthesis - Blastococcus montanus
KEGG pathway bmon00906
Organism: Blastococcus montanus (Prokaryotes > Bacteria > Actinomycetota > Blastococcus)
Derived from the reference map by orthology, which does not show that the pathway is active here.
Only part of this genome's gene assignments is listed here.
Class: Metabolism > Metabolism of terpenoids and polyketides

Reactions
  15-cis-Phytoene => all-trans-Phytofluene. 15-cis-Phytoene + Acceptor <=> all-trans-Phytofluene + Reduced acceptor (R09692, EC 1.3.99.28, 1.3.99.29, 1.3.99.31). Catalysed by phytoene desaturase: crtI (ABDB74_07700).
  all-trans-Phytofluene => all-trans-zeta-Carotene. all-trans-Phytofluene + Acceptor <=> all-trans-zeta-Carotene + Reduced acceptor (R04787, EC 1.3.99.28, 1.3.99.29, 1.3.99.31). Catalysed by phytoene desaturase: crtI.
  all-trans-zeta-Carotene => all-trans-Neurosporene. all-trans-zeta-Carotene + Reduced acceptor + Oxygen <=> all-trans-Neurosporene + 2 H2O + Acceptor (R04798, EC 1.3.99.26, 1.3.99.28, 1.3.99.31). Catalysed by phytoene desaturase: crtI.
  all-trans-Neurosporene => Lycopene. all-trans-Neurosporene + Reduced acceptor + Oxygen <=> Lycopene + Acceptor + 2 H2O (R04800, EC 1.3.99.26, 1.3.99.31). Catalysed by phytoene desaturase: crtI.
